Tetrahydrofolylpolyglutamate biosynthesis in Cyphomyrmex costatus

Class: Cofactor biosynthesis. Proteins placed by automatic annotation (unreviewed entries).

Member: tetrahydrofolate synthase (EC 6.3.2.17). Genes: ALC62_09804 (A0A195CF88)
  (6S)-5,6,7,8-tetrahydrofolyl-(gamma-L-Glu)(n) + L-glutamate + ATP = (6S)-5,6,7,8-tetrahydrofolyl-(gamma-L-Glu)(n+1) + ADP + phosphate + H(+) [RHEA:10580]
